One carbon pool by folate in Chlorella ohadii
Subsystem of Chlorella Ohadii GEM (fayazsoleymani/c_ohadii_GEM), a genome-scale metabolic model of Chlorella ohadii. It holds 8 reactions and 5 genes.
The model file names no subsystems; reactions are grouped by the subsystem or pathway that their identifiers have in BiGG, VMH, KEGG or MetaCyc, so a group may be only a fragment of its pathway.

1. dihydrofolate:NADP+ oxidoreductase (R02236)
   NADP+ + Dihydrofolate => NADPH + H+ + Folate  (cytoplasm)
   Genes: KAI7835631.1 or KAI7835628.1 Closed in the default model.

2. dihydrofolate:NAD+ oxidoreductase (R02235)
   NAD+ + Dihydrofolate => NADH + H+ + Folate  (cytoplasm)
   Genes: KAI7835631.1 or KAI7835628.1 Closed in the default model.

3. 5,6,7,8-Tetrahydrofolate:NAD+ oxidoreductase (R00936No1)
   1.63745e-05 prot_KAI7835631.1 + pmet_R00936 =>  (0)

4. 5,6,7,8-Tetrahydrofolate:NAD+ oxidoreductase (R00936No2)
   8.78411e-05 prot_KAI7835628.1 + pmet_R00936 =>  (0)

5. 5,6,7,8-Tetrahydrofolate:NAD+ oxidoreductase (R00936_bNo1)
   2.1685e-05 prot_KAI7835631.1 [0] + pmet_R00936 [boundary] =>

6. 5,6,7,8-Tetrahydrofolate:NAD+ oxidoreductase (R00936_bNo2)
   0.000118299 prot_KAI7835628.1 [0] + pmet_R00936 [boundary] =>

7. 10-formyltetrahydrofolate:L-methionyl-tRNAfMet N-formyltransferase (METHIONYL-TRNA-FORMYLTRANSFERASE-RXN), EC 2.1.2.9
   FORMYL-THF-GLU-N + L-methionyl-tRNAfmet => N-formyl-L-methionyl-tRNAfmet + H+ + THF-GLU-N  (mitochondrion)
   Genes: KAI7842204.1
   KEGG R03940

8. 10-formyltetrahydrofolate dehydrogenase_mitochondrion (FORMYLTETRAHYDROFOLATE-DEHYDROGENASE-RXN_r), EC 1.5.1.6
   H+ + THF-GLU-N + NADPH + CO2 => FORMYL-THF-GLU-N + H2O + NADP+  (mitochondrion)
   Genes: KAI7838277.1 or KAI7845087.1
   KEGG R00941